IAA biosynthesis II

Organism: Triticum urartu
Source: Plant Reactome R-TUR-1119580; GO: indoleacetic acid conjugate metabolic process (GO:0033473)

Inferred computationally, by protein orthology, from the curated rice pathway; names of forms and residue numbers follow that pathway's proteins.

Part of: Hormone signaling, transport, and metabolism

Steps (the source gives no order):

1. indole-3-acetyl-ala+H2O->indole-3-acetate+L-alanine
Equation: indole-3-acetyl-ala + H2O => IAA + L-Ala
Location: cytosol
Enzyme or catalyst: IAA-amino acid hydrolase, hydrolase activity, acting on carbon-nitrogen (but not peptide) bonds, in linear amides (EC 3.5.1)
Where:
  indole-3-acetyl-ala = N-(indole-3-acetyl)-L-alanine
  IAA = indole-3-acetic acid
  L-Ala = L-alanine zwitterion
  IAA-amino acid hydrolase = any of LOC125544005, Homologues of IAA-amino acid hydrolase ILR1-like 3, Homologues of IAA-amino acid hydrolase ILR1-like 5, LOC125508268, LOC125535413
  Homologues of IAA-amino acid hydrolase ILR1-like 3 = any of LOC125553047, LOC125554350
  Homologues of IAA-amino acid hydrolase ILR1-like 5 = any of LOC125539116, LOC125539114

2. indole-3-acetyl-leu+H2O->indole-3-acetate+L-leucine
Equation: indole-3-acetyl-leu + H2O => L-Leu + IAA
Location: cytosol
Where:
  indole-3-acetyl-leu = N-(indole-3-acetyl)-L-leucine
  L-Leu = L-leucine zwitterion

Participating genes (7): LOC125508268, LOC125535413, LOC125539114, LOC125539116, LOC125544005, LOC125553047, LOC125554350